One subsystem of AGORA2 Pediococcus acidilactici ERR2221299, a genome-scale metabolic model of Pediococcus acidilactici ERR2221299, version 2.01: 9 reactions and 10 genes.
Reactions are grouped by the subsystem they have in other AGORA2 strains.

reaction | equation | compartment | EC | gene rule | PMID
D-Fructose 1-Phosphate D-Glyceraldehyde-3-Phosphate-Lyase | D-Fructose 1-phosphate <-> Dihydroxyacetone phosphate + D-Glyceraldehyde | cytoplasm | 4.1.2.13 | ERR2221299.contigs.RAST.CDS.54 or ERR2221299.contigs.RAST.CDS.943 | -
Rhamnulose-1-phosphate aldolase | L-Rhamnulose 1-phosphate <-> Dihydroxyacetone phosphate + (S)-lactaldehyde | cytoplasm | 4.1.2.19 | ERR2221299.contigs.RAST.CDS.414 | -
Phosphomannomutase | D-Mannose 1-phosphate <-> D-Mannose 6-phosphate | cytoplasm | 5.4.2.8 | ERR2221299.contigs.RAST.CDS.633 | -
Mannose-6-Phosphate Isomerase | D-Mannose 6-phosphate <-> D-Fructose 6-phosphate | cytoplasm | 5.3.1.8 | ERR2221299.contigs.RAST.CDS.928 | -
D-Fructose-6-phosphate D-erythrose-4-phosphate-lyase | D-Fructose 6-phosphate + phosphate -> Acetyl phosphate + D-Erythrose 4-phosphate + H2O | cytoplasm | 4.1.2.22 | ERR2221299.contigs.RAST.CDS.395 | -
L-rhamnose isomerase | L-Rhamnose <-> L-Rhamnulose | cytoplasm | 5.3.1.14 | ERR2221299.contigs.RAST.CDS.413 | -
rhamnulokinase | ATP + L-Rhamnulose -> ADP + H+ + L-Rhamnulose 1-phosphate | cytoplasm | 2.7.1.5 | ERR2221299.contigs.RAST.CDS.411 | -
xylose isomerase | D-glucose <-> D-Fructose | cytoplasm | 5.3.1.5 | ERR2221299.contigs.RAST.CDS.1254 | -
Hexokinase (D-Fructose:ATP) | ATP + D-Fructose -> ADP + D-Fructose 6-phosphate + H+ | cytoplasm | 2.7.1.1, 2.7.1.4 | ERR2221299.contigs.RAST.CDS.399 | -

Genes: ERR2221299.contigs.RAST.CDS.395, ERR2221299.contigs.RAST.CDS.54, ERR2221299.contigs.RAST.CDS.943, ERR2221299.contigs.RAST.CDS.399, ERR2221299.contigs.RAST.CDS.928, ERR2221299.contigs.RAST.CDS.633, ERR2221299.contigs.RAST.CDS.413, ERR2221299.contigs.RAST.CDS.411, ERR2221299.contigs.RAST.CDS.414, ERR2221299.contigs.RAST.CDS.1254

Subsystem: Fructose and mannose metabolism